MapMan bin: Coenzyme metabolism > chlorophyll metabolism > chlorophyll catabolism > PAO-phyllobilin pathway > pheophorbide a oxygenase (PAO)
Species: Setaria italica
Database: MapMan bin assignment (PLAZA 5.0)
Identifier: 7.13.2.5.3
Parent bin: Coenzyme metabolism > chlorophyll metabolism > chlorophyll catabolism > PAO-phyllobilin pathway

Genes assigned to this bin (1):
- Seita.9G541100
